One subsystem of EMBL GEMs Nocardia lijiangensis NBRC 108240, a genome-scale metabolic model of Nocardia lijiangensis NBRC 108240: 4 reactions and 4 genes.
The model file names no subsystems; reactions are grouped by the subsystem or pathway that their identifiers have in BiGG, VMH, KEGG or MetaCyc, so a group may be only a fragment of its pathway.

reaction | equation | compartment | EC | gene rule | PMID
FMNH2 dependent monooxygenase | Reduced FMN + O2 + Taurine -> Aminoacetaldehyde + FMN + H+ + H2O + Sulfite | cytosol | - | WP_067836785.1 | -
Aminoacetaldehyde oxidation | Aminoacetaldehyde + H2O + NAD+ -> Glycine + 2 H+ + NADH | cytosol | - | WP_067834048.1 | -
MSHAMID | H2O + Bimane conjugated mycothiol (mtb) -> 1D-myo-inositol 2-deoxy-D-glucopyranoside + Acetyl-cystine-bimane | cytosol | - | WP_067835683.1 | -
Mycothiol synthase | Acetyl-CoA + Cys-1D-myo-inositol 2-deoxy-D-glucopyranoside -> CoA + Mycothiol (reduced) | cytosol | - | WP_067842041.1 | -

Genes: WP_067834048.1, WP_067836785.1, WP_067835683.1, WP_067842041.1

Subsystem: Sulfur metabolism